A KEGG organism pathway
Organism: Paroceanicella profunda (Prokaryotes > Bacteria > Alphaproteobacteria > Paroceanicella)
Genes are placed on KEGG's reference pathway by orthology. The organism may not use every step.

Reaction sequence 1
Step 1: Pantothenate => D-4'-Phosphopantothenate. ATP + Pantothenate <=> ADP + D-4'-Phosphopantothenate (R03018, EC 2.7.1.33). Catalysed by type III pantothenate kinase: FDP22_15070.
Step 2: D-4'-Phosphopantothenate => (R)-4'-Phosphopantothenoyl-L-cysteine. CTP + D-4'-Phosphopantothenate + L-Cysteine <=> CMP + Diphosphate + (R)-4'-Phosphopantothenoyl-L-cysteine (R04231, EC 6.3.2.5). Catalysed by phosphopantothenoylcysteine decarboxylase / phosphopantothenate---cysteine ligase: coaBC (FDP22_07310).
Step 3: (R)-4'-Phosphopantothenoyl-L-cysteine => Pantetheine 4'-phosphate. (R)-4'-Phosphopantothenoyl-L-cysteine <=> Pantetheine 4'-phosphate + CO2 (R03269, EC 4.1.1.36). Catalysed by phosphopantothenoylcysteine decarboxylase / phosphopantothenate---cysteine ligase: coaBC.
Step 4: Pantetheine 4'-phosphate <=> Dephospho-CoA. ATP + Pantetheine 4'-phosphate <=> Diphosphate + Dephospho-CoA (R03035, EC 2.7.7.3). Catalysed by pantetheine-phosphate adenylyltransferase: coaD (FDP22_13000).
Step 5: Dephospho-CoA => CoA. ATP + Dephospho-CoA <=> ADP + CoA (R00130, EC 2.7.1.24). Catalysed by dephospho-CoA kinase: FDP22_05580.

Reaction sequence 2
Step 1: Uracil <=> 5,6-Dihydrouracil. 5,6-Dihydrouracil + NAD+ <=> Uracil + NADH + H+ (R00977, EC 1.3.1.1). Catalysed by dihydropyrimidine dehydrogenase (NAD+) subunit PreT: FDP22_17785; dihydropyrimidine dehydrogenase (NAD+) subunit PreA: preA (FDP22_17780).
Step 2: 5,6-Dihydrouracil => 3-Ureidopropionate. 5,6-Dihydrouracil + H2O <=> 3-Ureidopropionate (R02269, EC 3.5.2.2). Catalysed by dihydropyrimidinase: hydA (FDP22_04875), hydA (FDP22_17685).
Step 3: 3-Ureidopropionate => beta-Alanine. 3-Ureidopropionate + H2O <=> beta-Alanine + CO2 + Ammonia (R00905, EC 3.5.1.6). Catalysed by beta-ureidopropionase / N-carbamoyl-L-amino-acid hydrolase: FDP22_04845, FDP22_17670.
Step 4: New starting compound: Thymine => (R)-5,6-Dihydrothymine. (R)-5,6-Dihydrothymine + NAD+ <=> Thymine + NADH + H+ (R11026, EC 1.3.1.1). Catalysed by dihydropyrimidine dehydrogenase (NAD+) subunit PreT: FDP22_17785; dihydropyrimidine dehydrogenase (NAD+) subunit PreA: preA.
Step 5: (R)-5,6-Dihydrothymine => (R)-3-Ureidoisobutyrate. (R)-5,6-Dihydrothymine + H2O <=> (R)-3-Ureidoisobutyrate (R03055, EC 3.5.2.2). Catalysed by dihydropyrimidinase: hydA.
Step 6: (R)-3-Ureidoisobutyrate => (R)-3-Amino-2-methylpropanoate. (R)-3-Ureidoisobutyrate + H2O <=> (R)-3-Amino-2-methylpropanoate + CO2 + Ammonia (R04666, EC 3.5.1.6). Catalysed by beta-ureidopropionase / N-carbamoyl-L-amino-acid hydrolase: FDP22_04845, FDP22_17670.

Further reactions
2-Dehydropantoate <=> (R)-Pantoate. (R)-Pantoate + NADP+ <=> 2-Dehydropantoate + NADPH + H+ (R02472, EC 1.1.1.169). Catalysed by 2-dehydropantoate 2-reductase: FDP22_22075.
L-Valine <=> 3-Methyl-2-oxobutanoic acid. L-Valine + 2-Oxoglutarate <=> 3-Methyl-2-oxobutanoic acid + L-Glutamate (R01214, EC 2.6.1.42). Catalysed by branched-chain amino acid aminotransferase: FDP22_04505, FDP22_04660, FDP22_08240, FDP22_20785.
3-Aminopropanal => beta-Alanine. 3-Aminopropanal + NAD+ + H2O <=> beta-Alanine + NADH + H+ (R00904, EC 1.2.1.3). Catalysed by aldehyde dehydrogenase (NAD+): FDP22_05300, FDP22_20650.
Pantetheine 4'-phosphate <=> Dephospho-CoA. Dephospho-CoA + H2O <=> Pantetheine 4'-phosphate + AMP (R03036, EC 3.6.1.9). Catalysed by nucleoside triphosphate diphosphatase: mazG (FDP22_02110).
CoA + Apo-[acyl-carrier protein] => Acyl-carrier protein + Adenosine 3',5'-bisphosphate. CoA + Apo-[acyl-carrier protein] <=> Adenosine 3',5'-bisphosphate + Acyl-carrier protein (R01625, EC 2.7.8.7). Catalysed by holo-[acyl-carrier protein] synthase: FDP22_10560; enterobactin synthetase component D / holo-[acyl-carrier protein] synthase: FDP22_21310.
Pyruvate => (S)-2-Acetolactate. (S)-2-Acetolactate + CO2 <=> 2 Pyruvate (R00226, EC 2.2.1.6). Catalysed by acetolactate synthase I/II/III large subunit: FDP22_00960, FDP22_04200, FDP22_04535, FDP22_07345; acetolactate synthase I/III small subunit: ilvN (FDP22_00965).
(S)-2-Acetolactate => (R)-2,3-Dihydroxy-3-methylbutanoate. (R)-2,3-Dihydroxy-3-methylbutanoate + NADP+ <=> (S)-2-Acetolactate + NADPH + H+ (R04439, EC 1.1.1.86). Catalysed by ketol-acid reductoisomerase: ilvC (FDP22_00970).
(R)-2,3-Dihydroxy-3-methylbutanoate => 3-Methyl-2-oxobutanoic acid. (R)-2,3-Dihydroxy-3-methylbutanoate <=> 3-Methyl-2-oxobutanoic acid + H2O (R04441, EC 4.2.1.9). Catalysed by dihydroxy-acid dehydratase: ilvD (FDP22_03470), FDP22_13195, FDP22_21365.
Pantetheine => Pantetheine 4'-phosphate. ATP + Pantetheine <=> ADP + Pantetheine 4'-phosphate (R02971, EC 2.7.1.33). Catalysed by type III pantothenate kinase: FDP22_15070.
N-((R)-Pantothenoyl)-L-cysteine => (R)-4'-Phosphopantothenoyl-L-cysteine. ATP + N-((R)-Pantothenoyl)-L-cysteine <=> ADP + (R)-4'-Phosphopantothenoyl-L-cysteine (R04391, EC 2.7.1.33). Catalysed by type III pantothenate kinase: FDP22_15070.

Compounds on the reference map, across all species
CoA; Pyruvate; L-Aspartate; Adenosine 3',5'-bisphosphate; L-Cysteine; beta-Alanine; Uracil; 3-Methyl-2-oxobutanoic acid; L-Valine; Acyl-carrier protein; 5,6-Dihydrouracil; (R)-Pantoate; Spermine; Pantetheine; Pantothenate; Dephospho-CoA; 2-Dehydropantoate; (R)-4-Dehydropantoate; (R)-3,3-Dimethylmalate; Pantetheine 4'-phosphate; 3-Ureidopropionate; D-4'-Phosphopantothenate; Apo-[acyl-carrier protein]; N-((R)-Pantothenoyl)-L-cysteine; (R)-2,3-Dihydroxy-3-methylbutanoate; (R)-4'-Phosphopantothenoyl-L-cysteine; 3-Aminopropanal; Pantothenol; (S)-2-Acetolactate; (R)-4-Phosphopantoate

This pathway is Pantothenate and CoA biosynthesis - Paroceanicella profunda.
KEGG pathway ppru00770
Class: Metabolism > Metabolism of cofactors and vitamins

Modules complete in this genome
Valine/isoleucine biosynthesis, pyruvate => valine / 2-oxobutanoate => isoleucine (M00019)
Pyrimidine degradation, uracil => beta-alanine, thymine => 3-aminoisobutanoate (M00046)
Coenzyme A biosynthesis, pantothenate => CoA (M00120)

Related pathways
Glycolysis / Gluconeogenesis; Pyrimidine metabolism; Alanine, aspartate and glutamate metabolism; Cysteine and methionine metabolism; Arginine and proline metabolism; beta-Alanine metabolism; Propanoate metabolism
